MapMan bin: Cell cycle organisation > cell cycle control > cyclin-dependent regulation > cyclin activities > cyclin (SDS)
Species: Pisum sativum
Database: MapMan bin assignment (PLAZA 5.0)
Identifier: 13.1.1.1.11
Parent bin: Cell cycle organisation > cell cycle control > cyclin-dependent regulation > cyclin activities

Genes assigned to this bin (1):
- Psat6g051160
